DTDP-L-rhamnose biosynthesis in Sediminibacillus albus

Class: Carbohydrate biosynthesis. Proteins placed by automatic annotation (unreviewed entries).

Other members. Genes: SAMN05216243_2133 (A0A1G8ZNY4)
